One subsystem of EMBL GEMs Photobacterium gaetbulicola Gung47, a genome-scale metabolic model of Photobacterium gaetbulicola Gung47: 12 reactions and 21 genes.
The model file names no subsystems; reactions are grouped by the subsystem or pathway that their identifiers have in BiGG, VMH, KEGG or MetaCyc, so a group may be only a fragment of its pathway.

1. Fumarate reductase
   Fumarate + Menaquinol 8 → Menaquinone 8 + Succinate  (cytosol)
   Genes: WP_039458938.1 and WP_039458941.1 and WP_039458945.1 and WP_044622060.1

2. Succinyl-CoA synthetase (ADP-forming), EC 6.2.1.5
   ATP + CoA + Succinate ⇌ ADP + Phosphate + Succinyl-CoA  (cytosol)
   Genes: WP_039463316.1 and WP_044622795.1

3. Fumarate reductase, EC 1.3.99.1
   2-Demethylmenaquinol 8 + Fumarate → 2-Demethylmenaquinone 8 + Succinate  (cytosol)
   Genes: WP_039458938.1 and WP_039458941.1 and WP_039458945.1 and WP_044622060.1

4. Fumarase, EC 4.2.1.2
   Fumarate + H2O ⇌ L-Malate  (cytosol)
   Genes: WP_044621268.1 or WP_044622930.1

5. Malate dehydrogenase, EC 1.1.1.37
   L-Malate + NAD+ ⇌ H+ + NADH + Oxaloacetate  (cytosol)
   Genes: WP_044624310.1

6. Citrate synthase, EC 2.3.3.3
   Acetyl-CoA + H2O + Oxaloacetate → Citrate + CoA + H+  (cytosol)
   Genes: WP_039463342.1 or WP_044620808.1

7. Aconitase, EC 4.2.1.3
   Citrate ⇌ Isocitrate  (cytosol)
   Genes: WP_044622462.1

8. Aconitase (half-reaction B, Isocitrate hydro-lyase), EC 4.2.1.3
   Cis-Aconitate + H2O ⇌ Isocitrate  (cytosol)
   Genes: WP_044622462.1

9. Isocitrate dehydrogenase (NADP), EC 1.1.1.42
   Isocitrate + NADP+ ⇌ 2-Oxoglutarate + CO2 + NADPH  (cytosol)
   Genes: WP_044622914.1

10. 2-Oxogluterate dehydrogenase, EC 2.3.1.61
   2-Oxoglutarate + CoA + NAD+ → CO2 + NADH + Succinyl-CoA  (cytosol)
   Genes: WP_044622793.1 and WP_044622794.1 and WP_044624363.1

11. Aconitase (half-reaction A, Citrate hydro-lyase), EC 4.2.1.3
   Citrate ⇌ Cis-Aconitate + H2O  (cytosol)
   Genes: WP_044622462.1

12. Succinate dehydrogenase, EC 1.3.5.1
   FADH2 + Fumarate → FAD + Succinate  (cytosol)
   Genes: WP_044623186.1 or (WP_044622789.1 and WP_044622790.1 and WP_044622791.1 and WP_044622792.1)

Subsystem: Citric Acid Cycle